DNA replication in Chryseobacterium hagamense

Class: Genetic information processing. Proteins placed by automatic annotation (unreviewed entries).

Other members. Genes: CHA01nite_19300 (A0A511YLZ4)
